Molybdopterin biosynthesis in Cysteiniphilum QT6929

Genome GCF_030035755.1 (Gammaproteobacteria); 1 of 12 orthologous groups present.

- ThiF, Molybdopterin biosynthesis adenylyltransferase (COG0476; EC 2.7.7.80): NYP54_RS00875 (WP_283156753.1, 352 aa)
Not found in this genome: ModA (COG0725), ModB (COG4149), ModC (COG4148), MoaA (COG2896), MoaC (COG0315), MoaE (COG0314), MoaD (COG1977), MobA (COG0746), MobB (COG1763), MoeA (COG0303), MoaB (COG0521)
